# Lipid metabolism > lipid droplet-associated activities > associated factor (OBAP)

Organism: Arabidopsis thaliana
Source: MapMan bin assignment (MapMan store resource 532)

Genes assigned to this bin (5):
AT1G05510, AT1G29680, AT2G31985, AT4G18920, AT5G45690

Identifier: 5.8.7
Parent bin: Lipid metabolism > lipid droplet-associated activities
